Pathway: Steroid hormone biosynthesis - Charadrius vociferus (killdeer)
KEGG pathway cvf00140
Organism: Charadrius vociferus (killdeer) (Eukaryotes > Animals > Birds > other Neoaves)
The steps and any description are KEGG's general ones. This genome's genes are matched to them by orthology.
Class: Metabolism > Lipid metabolism

Steroid hormones derived from cholesterol are a class of biologically active compounds in vertebrates. The cholesterol side-chain cleavage enzyme CYP11A1 catalyzes conversion of cholesterol, a C27 compound, to the first C21 steroid, pregnenolone, which is converted by a bifunctional enzyme complex to the gestagen hormone, progesterone. Pregnenolone and progesterone are the starting materials for the three groups of steroids: C21 steroids of glucocorticoids and mineralocorticoids, C19 steroids of androgens, and C18 steroids of estrogens. (i) Progesterone is converted by hydroxylations at carbons 21 and 11 to corticosterone, which is further modified by hydroxylation and oxydoreduction at carbon 18 to yield aldosterone, a mineralcorticoid. Cortisol, the main glucocorticoid, is formed from 17alpha-hydroxyprogesterone with 11-deoxycortisol as an intermediate. (ii) Male hormone testosterone is formed from pregnenolone by two pathways, delta5 pathway via dehydroepiandrosterone and delta4 pathway via androstenedione. The enzyme CYP17A1 is responsible for the 17,20 lyase and 17alpha-hydroxylase activities in respective pathways. (iii) Female hormones estrone and estradiol are formed from testosterone and 4-androstene-3,17-dione by oxidative removal of the C19 methyl group and subsequent aromatization of ring A. In addition to these three groups, recent studies show that there is another group, termed neurosteroids, synthesized in the brain rather than the peripheral endocrine gland.

Steroid hormone biosynthesis, cholesterol => pregnenolone => progesterone (module M00107, complete in this genome):
(1) Cholesterol => 20alpha-Hydroxycholesterol. Cholesterol + Oxygen + 2 H+ + 2 Reduced adrenal ferredoxin <=> 20alpha-Hydroxycholesterol + H2O + 2 Oxidized adrenal ferredoxin (R01454, EC 1.14.15.6). Catalysed by cholesterol monooxygenase (side-chain-cleaving): 104282843.
(2) 20alpha-Hydroxycholesterol => 20alpha,22beta-Dihydroxycholesterol. 20alpha-Hydroxycholesterol + Oxygen + 2 Reduced adrenal ferredoxin + 2 H+ <=> 20alpha,22beta-Dihydroxycholesterol + H2O + 2 Oxidized adrenal ferredoxin (R04854, EC 1.14.15.6). Catalysed by cholesterol monooxygenase (side-chain-cleaving): 104282843.
(3) From the substrate of step 1: Cholesterol => 22(R)-Hydroxycholesterol. Cholesterol + Oxygen + 2 Reduced adrenal ferredoxin + 2 H+ <=> 22(R)-Hydroxycholesterol + H2O + 2 Oxidized adrenal ferredoxin (R02723, EC 1.14.15.6). Catalysed by cholesterol monooxygenase (side-chain-cleaving): 104282843.
(4) 22(R)-Hydroxycholesterol => 20alpha,22beta-Dihydroxycholesterol. 22(R)-Hydroxycholesterol + Oxygen + 2 Reduced adrenal ferredoxin + 2 H+ <=> 20alpha,22beta-Dihydroxycholesterol + H2O + 2 Oxidized adrenal ferredoxin (R04855, EC 1.14.15.6). Catalysed by cholesterol monooxygenase (side-chain-cleaving): 104282843.
(5) 20alpha,22beta-Dihydroxycholesterol => Pregnenolone. 20alpha,22beta-Dihydroxycholesterol + Oxygen + 2 Reduced adrenal ferredoxin + 2 H+ <=> 4-Methylpentanal + Pregnenolone + 2 H2O + 2 Oxidized adrenal ferredoxin (R03933, EC 1.14.15.6). Catalysed by cholesterol monooxygenase (side-chain-cleaving): 104282843.
(6) Pregnenolone <=> Progesterone. Pregnenolone + NAD+ <=> Progesterone + NADH + H+ (R02216, EC 1.1.1.145, 5.3.3.1). Catalysed by 3beta-hydroxy-Delta5-steroid dehydrogenase / steroid Delta-isomerase: 104293163.

C19/C18-Steroid hormone biosynthesis, pregnenolone => androstenedione => estrone (module M00110, complete in this genome):
(1) Pregnenolone => 17alpha-Hydroxypregnenolone. Pregnenolone + [Reduced NADPH---hemoprotein reductase] + Oxygen <=> 17alpha-Hydroxypregnenolone + [Oxidized NADPH---hemoprotein reductase] + H2O (R03783, EC 1.14.14.19). Catalysed by steroid 17alpha-monooxygenase / 17alpha-hydroxyprogesterone deacetylase: 104283370.
(2) 17alpha-Hydroxypregnenolone => Dehydroepiandrosterone. 17alpha-Hydroxypregnenolone + [Reduced NADPH---hemoprotein reductase] + Oxygen <=> Dehydroepiandrosterone + Acetate + [Oxidized NADPH---hemoprotein reductase] + H2O (R08517, EC 1.14.14.32). Catalysed by steroid 17alpha-monooxygenase / 17alpha-hydroxyprogesterone deacetylase: 104283370.
(3) Dehydroepiandrosterone => Androstenedione. Dehydroepiandrosterone + NAD+ <=> Androstenedione + NADH + H+ (R01837, EC 1.1.1.145, 5.3.3.1). Catalysed by 3beta-hydroxy-Delta5-steroid dehydrogenase / steroid Delta-isomerase: 104293163.
(4) Androstenedione => 19-Hydroxyandrost-4-ene-3,17-dione. Androstenedione + [Reduced NADPH---hemoprotein reductase] + Oxygen <=> 19-Hydroxyandrost-4-ene-3,17-dione + [Oxidized NADPH---hemoprotein reductase] + H2O (R01840, EC 1.14.14.14). Catalysed by aromatase: 104287055.
(5) 19-Hydroxyandrost-4-ene-3,17-dione => 19-Oxoandrost-4-ene-3,17-dione. 19-Hydroxyandrost-4-ene-3,17-dione + [Reduced NADPH---hemoprotein reductase] + Oxygen <=> 19-Oxoandrost-4-ene-3,17-dione + [Oxidized NADPH---hemoprotein reductase] + 2 H2O (R04759, EC 1.14.14.14). Catalysed by aromatase: 104287055.
(6) 19-Oxoandrost-4-ene-3,17-dione => Estrone. 19-Oxoandrost-4-ene-3,17-dione + Oxygen + [Reduced NADPH---hemoprotein reductase] <=> Estrone + Formate + [Oxidized NADPH---hemoprotein reductase] + H2O (R02351, EC 1.14.14.14). Catalysed by aromatase: 104287055.

C19-Steroid hormone biosynthesis, pregnenolone => testosterone => dihydrotestosterone (module M00976, complete in this genome):
(1) Pregnenolone => 17alpha-Hydroxypregnenolone. Reaction R03783 (104283370), as in step 1 of module M00110.
(2) 17alpha-Hydroxypregnenolone => Dehydroepiandrosterone. Reaction R08517 (104283370), as in step 2 of module M00110.
(3) Dehydroepiandrosterone => Androstenedione. Reaction R01837 (104293163), as in step 3 of module M00110.
(4) Androstenedione <=> Testosterone. Testosterone + NAD+ <=> Androstenedione + NADH + H+ (R01836, EC 1.1.1.239). Catalysed by 17beta-estradiol 17-dehydrogenase / 3alpha(17beta)-hydroxysteroid dehydrogenase (NAD+): HSD17B2 (104291178). Alternatively: Testosterone + NADP+ <=> Androstenedione + NADPH + H+ (R01838, EC 1.1.1.64). Catalysed by testosterone 17beta-dehydrogenase (NADP+): HSD17B3 (104287185).
(5) Testosterone => Dihydrotestosterone. Dihydrotestosterone + NADP+ <=> Testosterone + NADPH + H+ (R02497, EC 1.3.1.22). Catalysed by 3-oxo-5-alpha-steroid 4-dehydrogenase 1: SRD5A1 (104285351); 3-oxo-5-alpha-steroid 4-dehydrogenase 2: SRD5A2 (104282341); 3-oxo-5-alpha-steroid 4-dehydrogenase 3 / polyprenol reductase: SRD5A3 (104286438).

C19-Steroid hormone biosynthesis (androgen backdoor pathway), pregnenolone => androsterone => dihydrotestosterone (module M00977, partly present):
(1) Pregnenolone => 17alpha-Hydroxypregnenolone. Reaction R03783 (104283370), as in step 1 of module M00110.
(2) 17alpha-Hydroxypregnenolone <=> 17alpha-Hydroxyprogesterone. 17alpha-Hydroxypregnenolone + NAD+ <=> 17alpha-Hydroxyprogesterone + NADH + H+ (R03327, EC 1.1.1.145, 5.3.3.1). Catalysed by 3beta-hydroxy-Delta5-steroid dehydrogenase / steroid Delta-isomerase: 104293163.
(3) 17alpha-Hydroxyprogesterone => 5alpha-Pregnan-17alpha-ol-3,20-dione. 5alpha-Pregnan-17alpha-ol-3,20-dione + NADP+ <=> 17alpha-Hydroxyprogesterone + NADPH + H+ (R13215, EC 1.3.1.22). Catalysed by 3-oxo-5-alpha-steroid 4-dehydrogenase 1: SRD5A1.
(4) 5alpha-Pregnan-17alpha-ol-3,20-dione => 5alpha-Pregnane-3alpha,17alpha-diol-20-one. Reaction R13216 or R13217. No gene is listed for this step.
(5) 5alpha-Pregnane-3alpha,17alpha-diol-20-one => Androsterone. 5alpha-Pregnane-3alpha,17alpha-diol-20-one + [Reduced NADPH---hemoprotein reductase] + Oxygen <=> Androsterone + Acetate + [Oxidized NADPH---hemoprotein reductase] + H2O (R13218, EC 1.14.14.32). Catalysed by steroid 17alpha-monooxygenase / 17alpha-hydroxyprogesterone deacetylase: 104283370.
(6) Androsterone => Androstan-3alpha,17beta-diol. Androstan-3alpha,17beta-diol + NAD+ <=> Androsterone + NADH + H+ (R13039, EC 1.1.1.-). Catalysed by hydroxysteroid 17beta dehydrogenase 11: 104288141. Alternatively: Androsterone + NADPH + H+ <=> Androstan-3alpha,17beta-diol + NADP+ (R13219, EC 1.1.1.64). Catalysed by testosterone 17beta-dehydrogenase (NADP+): HSD17B3.
(7) Androstan-3alpha,17beta-diol => Dihydrotestosterone. Reaction R04330 or R08963. No gene is listed for this step.

C21-Steroid hormone biosynthesis, progesterone => cortisol/cortisone (module M00109, partly present):
(1) Progesterone => 17alpha-Hydroxyprogesterone. Progesterone + [Reduced NADPH---hemoprotein reductase] + Oxygen <=> 17alpha-Hydroxyprogesterone + [Oxidized NADPH---hemoprotein reductase] + H2O (R02211, EC 1.14.14.19). Catalysed by steroid 17alpha-monooxygenase / 17alpha-hydroxyprogesterone deacetylase: 104283370.
(2) 17alpha-Hydroxyprogesterone => 11-Deoxycortisol. Reaction R03326. No gene is listed for this step.
(3) 11-Deoxycortisol => Cortisol. Reaction R02843. No gene is listed for this step.
(4) Cortisol => Cortisone. Cortisol + NAD+ <=> Cortisone + NADH + H+ (R02834, EC 1.1.1.-). Catalysed by corticosteroid 11-beta-dehydrogenase isozyme 2: HSD11B2 (104284880). Alternatively: Cortisol + NADP+ <=> Cortisone + NADPH + H+ (R02836, EC 1.1.1.146). Catalysed by corticosteroid 11-beta-dehydrogenase isozyme 1: 104289477, HSD11B1 (104289502), HSD11B1L (104294380).

Further reactions:
  21-Hydroxypregnenolone => 11-Deoxycorticosterone. 21-Hydroxypregnenolone + NAD+ <=> 11-Deoxycorticosterone + NADH + H+ (R04163, EC 1.1.1.145, 5.3.3.1). Catalysed by 3beta-hydroxy-Delta5-steroid dehydrogenase / steroid Delta-isomerase: 104293163.
  11-Deoxycorticosterone => 5alpha-Dihydrodeoxycorticosterone. 11-Deoxycorticosterone + NADPH + H+ <=> 5alpha-Dihydrodeoxycorticosterone + NADP+ (R08954, EC 1.3.1.22). Catalysed by 3-oxo-5-alpha-steroid 4-dehydrogenase 1: SRD5A1; 3-oxo-5-alpha-steroid 4-dehydrogenase 2: SRD5A2; 3-oxo-5-alpha-steroid 4-dehydrogenase 3 / polyprenol reductase: SRD5A3.
  Pregnenolone => 3beta-Hydroxypregn-5-en-20-one sulfate. Pregnenolone + Sulfate <=> 3beta-Hydroxypregn-5-en-20-one sulfate + H2O (R08942, EC 3.1.6.2). Catalysed by steryl-sulfatase: STS (104290360).
  Pregnenolone => 7alpha-Hydroxypregnenolone. Pregnenolone + NADPH + H+ + Oxygen <=> 7alpha-Hydroxypregnenolone + NADP+ + H2O (R08943, EC 1.14.14.29). Catalysed by 25/26-hydroxycholesterol 7alpha-hydroxylase: 104290658.
  Pregnenolone => 3beta-Hydroxypregn-5-en-20-one sulfate. Pregnenolone + 3'-Phosphoadenylyl sulfate <=> 3beta-Hydroxypregn-5-en-20-one sulfate + Adenosine 3',5'-bisphosphate (R08978, EC 2.8.2.2). Catalysed by alcohol sulfotransferase: SULT2B1 (104291832).
  17alpha,21-Dihydroxypregnenolone => 11-Deoxycortisol. 11-Deoxycortisol + H+ + NADH <=> 17alpha,21-Dihydroxypregnenolone + NAD+ (R04849, EC 1.1.1.145, 5.3.3.1). Catalysed by 3beta-hydroxy-Delta5-steroid dehydrogenase / steroid Delta-isomerase: 104293163.
  11beta,17alpha,21-Trihydroxypregnenolone => Cortisol. Cortisol + H+ + NADH <=> 11beta,17alpha,21-Trihydroxypregnenolone + NAD+ (R02840, EC 1.1.1.145, 5.3.3.1). Catalysed by 3beta-hydroxy-Delta5-steroid dehydrogenase / steroid Delta-isomerase: 104293163.
  Cortisol => Dihydrocortisol. Dihydrocortisol + NADP+ <=> Cortisol + NADPH + H+ (R02841, EC 1.3.1.3). Catalysed by 3-oxo-5-beta-steroid 4-dehydrogenase: AKR1D1 (104288606).
  11beta-Hydroxyandrost-4-ene-3,17-dione => Adrenosterone. 11beta-Hydroxyandrost-4-ene-3,17-dione + NADP+ <=> Adrenosterone + NADPH + H+ (R04758, EC 1.1.1.146). Catalysed by corticosteroid 11-beta-dehydrogenase isozyme 1: 104289477, HSD11B1, HSD11B1L.
  11beta-Hydroxyandrost-4-ene-3,17-dione => 11beta,17beta-Dihydroxy-4-androsten-3-one. 11beta,17beta-Dihydroxy-4-androsten-3-one + NAD+ <=> 11beta-Hydroxyandrost-4-ene-3,17-dione + NADH + H+ (R08945, EC 1.1.1.62). Catalysed by 17beta-estradiol 17-dehydrogenase / very-long-chain 3-oxoacyl-CoA reductase: HSD17B12 (104295884); 17beta-estradiol 17-dehydrogenase / 3alpha(17beta)-hydroxysteroid dehydrogenase (NAD+): HSD17B2; 17beta-estradiol 17-dehydrogenase / 3beta-hydroxysteroid 3-dehydrogenase: HSD17B7 (104293312).
  11beta-Hydroxyandrost-4-ene-3,17-dione => 11beta,17beta-Dihydroxy-4-androsten-3-one. 11beta,17beta-Dihydroxy-4-androsten-3-one + NADP+ <=> 11beta-Hydroxyandrost-4-ene-3,17-dione + NADPH + H+ (R08980, EC 1.1.1.62). Catalysed by 17beta-estradiol 17-dehydrogenase / very-long-chain 3-oxoacyl-CoA reductase: HSD17B12; 17beta-estradiol 17-dehydrogenase / 3alpha(17beta)-hydroxysteroid dehydrogenase (NAD+): HSD17B2; 17beta-estradiol 17-dehydrogenase / 3beta-hydroxysteroid 3-dehydrogenase: HSD17B7.
  21-Deoxycortisol => 11beta-Hydroxyandrost-4-ene-3,17-dione. 21-Deoxycortisol + [Reduced NADPH---hemoprotein reductase] + Oxygen <=> 11beta-Hydroxyandrost-4-ene-3,17-dione + Acetate + [Oxidized NADPH---hemoprotein reductase] + H2O (R13460, EC 1.14.14.32). Catalysed by steroid 17alpha-monooxygenase / 17alpha-hydroxyprogesterone deacetylase: 104283370.
  17alpha-Hydroxyprogesterone => Androstenedione. 17alpha-Hydroxyprogesterone + [Reduced NADPH---hemoprotein reductase] + Oxygen <=> Androstenedione + Acetate + [Oxidized NADPH---hemoprotein reductase] + H2O (R08518, EC 1.14.14.32). Catalysed by steroid 17alpha-monooxygenase / 17alpha-hydroxyprogesterone deacetylase: 104283370.
  Androstenedione => 5beta-Androstane-3,17-dione. 5beta-Androstane-3,17-dione + NADP+ <=> H+ + NADPH + Androstenedione (R01835, EC 1.3.1.3). Catalysed by 3-oxo-5-beta-steroid 4-dehydrogenase: AKR1D1.
  Etiocholanolone => Etiocholan-3alpha-ol-17-one 3-glucuronide. Etiocholanolone + UDP-glucuronate <=> Etiocholan-3alpha-ol-17-one 3-glucuronide + UDP (R04352, EC 2.4.1.17). Catalysed by glucuronosyltransferase: 104282989, 104287145, 104287152, 104287154, 104287155.
  Androstenedione => 5alpha-Androstane-3,17-dione. 5alpha-Androstane-3,17-dione + NADP+ <=> Androstenedione + NADPH + H+ (R10242, EC 1.3.1.22). Catalysed by 3-oxo-5-alpha-steroid 4-dehydrogenase 1: SRD5A1; 3-oxo-5-alpha-steroid 4-dehydrogenase 2: SRD5A2; 3-oxo-5-alpha-steroid 4-dehydrogenase 3 / polyprenol reductase: SRD5A3.
  Androsterone => Androsterone glucuronide. Androsterone + UDP-glucuronate <=> Androsterone glucuronide + UDP (R02478, EC 2.4.1.17). Catalysed by glucuronosyltransferase: 104282989, 104287145, 104287152, 104287154, 104287155.
  5alpha-Androstane-3,17-dione => Dihydrotestosterone. 5alpha-Androstane-3,17-dione + NADPH + H+ <=> Dihydrotestosterone + NADP+ (R13220, EC 1.1.1.64). Catalysed by testosterone 17beta-dehydrogenase (NADP+): HSD17B3.
  Cholesterol => Cholesterol sulfate. Cholesterol + Sulfate <=> Cholesterol sulfate + H2O (R08941, EC 3.1.6.2). Catalysed by steryl-sulfatase: STS.
  Cholesterol => Cholesterol sulfate. Cholesterol + 3'-Phosphoadenylyl sulfate <=> Cholesterol sulfate + Adenosine 3',5'-bisphosphate (R08977, EC 2.8.2.2). Catalysed by alcohol sulfotransferase: SULT2B1.
  20alpha-Hydroxycholesterol => 17alpha,20alpha-Dihydroxycholesterol. 20alpha-Hydroxycholesterol + [Reduced NADPH---hemoprotein reductase] + Oxygen <=> 17alpha,20alpha-Dihydroxycholesterol + [Oxidized NADPH---hemoprotein reductase] + H2O (R04853, EC 1.14.14.19). Catalysed by steroid 17alpha-monooxygenase / 17alpha-hydroxyprogesterone deacetylase: 104283370.
  17alpha,20alpha-Dihydroxycholesterol => 4-Methylpentanal + 17alpha-Hydroxypregnenolone. 17alpha,20alpha-Dihydroxycholesterol + 2 Oxygen + 4 H+ + 4 Reduced adrenal ferredoxin <=> 17alpha-Hydroxypregnenolone + 4-Methylpentanal + 3 H2O + 4 Oxidized adrenal ferredoxin (R04676, EC 1.14.15.6). Catalysed by cholesterol monooxygenase (side-chain-cleaving): 104282843.
  Progesterone => 5alpha-Pregnane-3,20-dione. 5alpha-Pregnane-3,20-dione + NADP+ <=> Progesterone + NADPH + H+ (R02208, EC 1.3.1.22). Catalysed by 3-oxo-5-alpha-steroid 4-dehydrogenase 1: SRD5A1; 3-oxo-5-alpha-steroid 4-dehydrogenase 2: SRD5A2; 3-oxo-5-alpha-steroid 4-dehydrogenase 3 / polyprenol reductase: SRD5A3.
  Allopregnanolone => 5alpha-Pregnane-3alpha,17alpha-diol-20-one. Allopregnanolone + [Reduced NADPH---hemoprotein reductase] + Oxygen <=> 5alpha-Pregnane-3alpha,17alpha-diol-20-one + [Oxidized NADPH---hemoprotein reductase] + H2O (R13213, EC 1.14.14.19). Catalysed by steroid 17alpha-monooxygenase / 17alpha-hydroxyprogesterone deacetylase: 104283370.
  5alpha-Pregnane-3,20-dione => 5alpha-Pregnan-17alpha-ol-3,20-dione. 5alpha-Pregnane-3,20-dione + [Reduced NADPH---hemoprotein reductase] + Oxygen <=> 5alpha-Pregnan-17alpha-ol-3,20-dione + [Oxidized NADPH---hemoprotein reductase] + H2O (R13212, EC 1.14.14.19). Catalysed by steroid 17alpha-monooxygenase / 17alpha-hydroxyprogesterone deacetylase: 104283370.
  Progesterone <=> 5beta-Pregnane-3,20-dione. 5beta-Pregnane-3,20-dione + Acceptor <=> Progesterone + Reduced acceptor (R02215, EC 1.3.99.6). Catalysed by 3-oxo-5-beta-steroid 4-dehydrogenase: AKR1D1.
  Corticosterone => 11-Dehydrocorticosterone. Corticosterone + NAD+ <=> 11-Dehydrocorticosterone + NADH + H+ (R03847, EC 1.1.1.-). Catalysed by corticosteroid 11-beta-dehydrogenase isozyme 2: HSD11B2.
  Corticosterone => 11-Dehydrocorticosterone. Corticosterone + NADP+ <=> 11-Dehydrocorticosterone + NADPH + H+ (R03848, EC 1.1.1.146). Catalysed by corticosteroid 11-beta-dehydrogenase isozyme 1: 104289477, HSD11B1, HSD11B1L.
  11beta-Hydroxyprogesterone => 21-Deoxycortisol. 21-Deoxycortisol + [Oxidized NADPH---hemoprotein reductase] + H2O <=> 11beta-Hydroxyprogesterone + [Reduced NADPH---hemoprotein reductase] + Oxygen (R04852, EC 1.14.14.19). Catalysed by steroid 17alpha-monooxygenase / 17alpha-hydroxyprogesterone deacetylase: 104283370.
  Progesterone => 5beta-Pregnane-3,20-dione. Progesterone + NADPH + H+ <=> 5beta-Pregnane-3,20-dione + NADP+ (R02219, EC 1.3.1.3). Catalysed by 3-oxo-5-beta-steroid 4-dehydrogenase: AKR1D1.
  Dehydroepiandrosterone => Dehydroepiandrosterone sulfate. 3'-Phosphoadenylyl sulfate + Dehydroepiandrosterone <=> Adenosine 3',5'-bisphosphate + Dehydroepiandrosterone sulfate (R03405, EC 2.8.2.2). Catalysed by alcohol sulfotransferase: SULT2B1.
  Dehydroepiandrosterone sulfate => Dehydroepiandrosterone. Dehydroepiandrosterone sulfate + H2O <=> Dehydroepiandrosterone + Sulfate (R03404, EC 3.1.6.2). Catalysed by steryl-sulfatase: STS.
  Androstenediol => Testosterone. Testosterone + H+ + NADH <=> Androstenediol + NAD+ (R02499, EC 1.1.1.145, 5.3.3.1). Catalysed by 3beta-hydroxy-Delta5-steroid dehydrogenase / steroid Delta-isomerase: 104293163.
  Testosterone => 5beta-Dihydrotestosterone. 5beta-Dihydrotestosterone + NADP+ <=> Testosterone + NADPH + H+ (R02498, EC 1.3.1.3). Catalysed by 3-oxo-5-beta-steroid 4-dehydrogenase: AKR1D1.
  Testosterone => 19-Hydroxytestosterone. Testosterone + [Reduced NADPH---hemoprotein reductase] + Oxygen <=> 19-Hydroxytestosterone + [Oxidized NADPH---hemoprotein reductase] + H2O (R02501, EC 1.14.14.14). Catalysed by aromatase: 104287055.
  19-Hydroxytestosterone => 19-Oxotestosterone. 19-Hydroxytestosterone + [Reduced NADPH---hemoprotein reductase] + Oxygen <=> 19-Oxotestosterone + [Oxidized NADPH---hemoprotein reductase] + 2 H2O (R04761, EC 1.14.14.14). Catalysed by aromatase: 104287055.
  19-Oxotestosterone => Estradiol-17beta. 19-Oxotestosterone + Oxygen + [Reduced NADPH---hemoprotein reductase] <=> Estradiol-17beta + Formate + [Oxidized NADPH---hemoprotein reductase] + H2O (R03087, EC 1.14.14.14). Catalysed by aromatase: 104287055.
  Estradiol-17beta <=> Estrone. Estradiol-17beta + NAD+ <=> Estrone + NADH + H+ (R02352, EC 1.1.1.62). Catalysed by 17beta-estradiol 17-dehydrogenase / very-long-chain 3-oxoacyl-CoA reductase: HSD17B12; 17beta-estradiol 17-dehydrogenase / 3alpha(17beta)-hydroxysteroid dehydrogenase (NAD+): HSD17B2; 17beta-estradiol 17-dehydrogenase / 3beta-hydroxysteroid 3-dehydrogenase: HSD17B7.
  2-Hydroxyestrone => 2-Methoxyestrone. 2-Hydroxyestrone + S-Adenosyl-L-methionine <=> 2-Methoxyestrone + S-Adenosyl-L-homocysteine (R04762, EC 2.1.1.6). Catalysed by catechol O-methyltransferase: COMT (104289204).
  2-Methoxyestrone => 2-Methoxyestrone 3-glucuronide. 2-Methoxyestrone + UDP-glucuronate <=> 2-Methoxyestrone 3-glucuronide + UDP (R04353, EC 2.4.1.17). Catalysed by glucuronosyltransferase: 104282989, 104287145, 104287152, 104287154, 104287155.
  Estrone => 16alpha-Hydroxyestrone. Estrone + H+ + Oxygen + NADPH <=> 16alpha-Hydroxyestrone + NADP+ + H2O (R02356, EC 1.14.14.1). Catalysed by cytochrome P450 family 3 subfamily A: 104290883, 104290884.
  Estrone => Estrone glucuronide. Estrone + UDP-glucuronate <=> Estrone glucuronide + UDP (R02358, EC 2.4.1.17). Catalysed by glucuronosyltransferase: 104282989, 104287145, 104287152, 104287154, 104287155.
  Estradiol-17beta <=> Estrone. Estradiol-17beta + NADP+ <=> Estrone + NADPH + H+ (R02353, EC 1.1.1.62). Catalysed by 17beta-estradiol 17-dehydrogenase / very-long-chain 3-oxoacyl-CoA reductase: HSD17B12; 17beta-estradiol 17-dehydrogenase / 3alpha(17beta)-hydroxysteroid dehydrogenase (NAD+): HSD17B2; 17beta-estradiol 17-dehydrogenase / 3beta-hydroxysteroid 3-dehydrogenase: HSD17B7.
  2-Hydroxyestradiol => 2-Methoxy-17beta-estradiol. 2-Hydroxyestradiol + S-Adenosyl-L-methionine <=> 2-Methoxy-17beta-estradiol + S-Adenosyl-L-homocysteine (R04764, EC 2.1.1.6). Catalysed by catechol O-methyltransferase: COMT.
  2-Methoxy-17beta-estradiol => 2-Methoxy-estradiol-17beta 3-glucuronide. 2-Methoxy-17beta-estradiol + UDP-glucuronate <=> 2-Methoxy-estradiol-17beta 3-glucuronide + UDP (R04354, EC 2.4.1.17). Catalysed by glucuronosyltransferase: 104282989, 104287145, 104287152, 104287154, 104287155.
  Estriol <=> 16alpha-Hydroxyestrone. Estriol + NAD+ <=> 16alpha-Hydroxyestrone + NADH + H+ (R04681, EC 1.1.1.62). Catalysed by 17beta-estradiol 17-dehydrogenase / very-long-chain 3-oxoacyl-CoA reductase: HSD17B12; 17beta-estradiol 17-dehydrogenase / 3alpha(17beta)-hydroxysteroid dehydrogenase (NAD+): HSD17B2; 17beta-estradiol 17-dehydrogenase / 3beta-hydroxysteroid 3-dehydrogenase: HSD17B7.
  Estriol <=> 16alpha-Hydroxyestrone. Estriol + NADP+ <=> 16alpha-Hydroxyestrone + NADPH + H+ (R04682, EC 1.1.1.62). Catalysed by 17beta-estradiol 17-dehydrogenase / very-long-chain 3-oxoacyl-CoA reductase: HSD17B12; 17beta-estradiol 17-dehydrogenase / 3alpha(17beta)-hydroxysteroid dehydrogenase (NAD+): HSD17B2; 17beta-estradiol 17-dehydrogenase / 3beta-hydroxysteroid 3-dehydrogenase: HSD17B7.
  Estriol => 16-Glucuronide-estriol. UDP-glucuronate + Estriol <=> UDP + 16-Glucuronide-estriol (R04683, EC 2.4.1.17). Catalysed by glucuronosyltransferase: 104282989, 104287145, 104287152, 104287154, 104287155.
  Estradiol-17beta => Estradiol-17beta 3-glucuronide. Estradiol-17beta + UDP-glucuronate <=> Estradiol-17beta 3-glucuronide + UDP (R03091, EC 2.4.1.17). Catalysed by glucuronosyltransferase: 104282989, 104287145, 104287152, 104287154, 104287155.
  Testosterone => Testosterone glucuronide. Testosterone + UDP-glucuronate <=> Testosterone glucuronide + UDP (R02502, EC 2.4.1.17). Catalysed by glucuronosyltransferase: 104282989, 104287145, 104287152, 104287154, 104287155.
  Dehydroepiandrosterone <=> 16alpha-Hydroxydehydroepiandrosterone. Dehydroepiandrosterone + H+ + Oxygen + NADPH <=> 16alpha-Hydroxydehydroepiandrosterone + NADP+ + H2O (R03408, EC 1.14.14.1). Catalysed by cytochrome P450 family 2 subfamily C: 104289750, 104281946; cytochrome P450 family 2 subfamily D: 104295477; cytochrome P450 family 3 subfamily A: 104290883, 104290884.
  16alpha-Hydroxydehydroepiandrosterone => 16alpha-Hydroxyandrost-4-ene-3,17-dione. 16alpha-Hydroxyandrost-4-ene-3,17-dione + H+ + NADH <=> 16alpha-Hydroxydehydroepiandrosterone + NAD+ (R04678, EC 1.1.1.145, 5.3.3.1). Catalysed by 3beta-hydroxy-Delta5-steroid dehydrogenase / steroid Delta-isomerase: 104293163.
  Dehydroepiandrosterone => 7alpha-Hydroxydehydroepiandrosterone. Dehydroepiandrosterone + Oxygen + [Reduced NADPH---hemoprotein reductase] <=> 7alpha-Hydroxydehydroepiandrosterone + [Oxidized NADPH---hemoprotein reductase] + H2O (R08961, EC 1.14.14.23). Catalysed by cholesterol 7alpha-monooxygenase: 104293282.
  Aldosterone => 11beta,21-Dihydroxy-3,20-oxo-5beta-pregnan-18-al. 11beta,21-Dihydroxy-3,20-oxo-5beta-pregnan-18-al + NADP+ <=> Aldosterone + NADPH + H+ (R03713, EC 1.3.1.3). Catalysed by 3-oxo-5-beta-steroid 4-dehydrogenase: AKR1D1.
  Cortisone => 17alpha,21-Dihydroxy-5beta-pregnane-3,11,20-trione. 17alpha,21-Dihydroxy-5beta-pregnane-3,11,20-trione + NADP+ <=> Cortisone + NADPH + H+ (R02893, EC 1.3.1.3). Catalysed by 3-oxo-5-beta-steroid 4-dehydrogenase: AKR1D1.
  Tetrahydrocorticosterone => 3alpha,21-Dihydroxy-5beta-pregnane-11,20-dione. Tetrahydrocorticosterone + NADP+ <=> 3alpha,21-Dihydroxy-5beta-pregnane-11,20-dione + NADPH + H+ (R04840, EC 1.1.1.146). Catalysed by corticosteroid 11-beta-dehydrogenase isozyme 1: 104289477, HSD11B1, HSD11B1L.

Other genes on the map:
  DHRS11 (104291882): dehydrogenase/reductase SDR family member 11 [K22970; EC 1.1.1.62, 1.1.1.270]

Modules complete in this genome:
  Steroid hormone biosynthesis, cholesterol => pregnenolone => progesterone (M00107)
  C19/C18-Steroid hormone biosynthesis, pregnenolone => androstenedione => estrone (M00110)
  C19-Steroid hormone biosynthesis, pregnenolone => testosterone => dihydrotestosterone (M00976)
